NP+001104263
Organism: Rattus norvegicus (translated from human by orthology)
Evidence: text mining, prediction, high-throughput screens or automatic expansion of pathway diagrams; not curated as such by hand
Identifier: NP_001104263

Text-mined or predicted regulation:
1. Phosphorylation at Ser20 by Rps6ka3 [KEA; PMID 17570479]
2. Phosphorylation at Ser80 by Cdk2 [KEA; PMID 17570479]; Gsk3b [KEA; PMID 17570479]; A6JJR8 [KEA; PMID 17570479]
3. Phosphorylation at Ser82 by Srpk2 [Sparser; PMID 28002734]; Cdk2 [KEA; PMID 17570479]; Gsk3b [KEA; PMID 17570479]; A6JJR8 [KEA; PMID 17570479]; Rps6ka3 [KEA; PMID 17570479]